# Protein biosynthesis > organelle machinery > plastidial ribosome > plastidial ribosome-associated proteins > ribosome biogenesis factor (RBF1)

Organism: Erigeron canadensis
Source: MapMan bin assignment (PLAZA 5.0)

Genes assigned to this bin (1):
- ECA234G3975

Identifier: 17.7.2.3.6
Parent bin: Protein biosynthesis > organelle machinery > plastidial ribosome > plastidial ribosome-associated proteins
